# Sulfur relay system - Branchiostoma floridae (Florida lancelet)
KEGG pathway bfo04122
Organism: Branchiostoma floridae (Florida lancelet) (Eukaryotes > Animals > other Chordates > Cephalochordates)
Derived from the reference map by orthology, which does not show that the pathway is active here.
Class: Genetic Information Processing > Folding, sorting and degradation

[Interactions and regulation (reference wiring, genes placed by orthology)]
118408872 [iscS]/118417304 [iscS] activates 118418522 [TST]/118429224 [TST].
118418522 [TST]/118429224 [TST] activates 118414789 [MOCS3].
118429930 [CTU1] activates 118409936 [CTU2].
118408872 [iscS]/118417304 [iscS] activates 118414789 [MOCS3].
118420730 [URM1] activates 118414789 [MOCS3].
118407776 [MOCS2B] binds 118414789 [MOCS3].

[Genes]
118408872: cysteine desulfurase, mitochondrial-like isoform X1 [K04487; EC 2.8.1.7]
118417304: cysteine desulfurase, mitochondrial-like [K04487; EC 2.8.1.7]
118418522: 3-mercaptopyruvate sulfurtransferase-like isoform X1 [K01011; EC 2.8.1.1, 2.8.1.2]
118429224: 3-mercaptopyruvate sulfurtransferase-like [K01011; EC 2.8.1.1, 2.8.1.2]
118420730: ubiquitin-related modifier 1-like [K12161]
118414789: adenylyltransferase and sulfurtransferase MOCS3-like [K11996; EC 2.7.7.80, 2.8.1.11]
118429930: cytoplasmic tRNA 2-thiolation protein 1-like [K14168; EC 2.7.7.-]
118409936: cytoplasmic tRNA 2-thiolation protein 2-like [K14169]
118407776: molybdopterin synthase catalytic subunit-like [K03635; EC 2.8.1.12]
